A pathway in Equus caballus.


Also drawn, without a connecting line: DNAH6; HYDIN; RSPH4A; ODAD2; CCDC103; CCDC114; RGL3 (ODAD3); C21orf59 (CFAP298); DNAAF1; CCDC39; CCDC65 (DRC2); DNAAF2; DNAAF3; CCDC40; DRC1; DNAAF5; DNAH11; GAS8 (DRC4); DNAI1; DNAI2; DNAL1; DNAAF4; DNAAF11; DNAJB13; RSPH1; NME9; SPAG1 (POLR2K); RSPH3; RSPH9; CNP (ODAD4); ZMYND10; DNAAF6; CCNO; MCIDAS; ADCY6; EFHC1; PKD1; ANKS3; FLCN; PKD2; ANKS6; GPR161; PKD1L1; PKHD1; CEP41; CILK1; CNGA1; INPP5E; RAB23; CNGB1; IQCB1; SDCCAG8; PCARE; LCA5; SMO; C21orf2; NEK1; USP9X; DCDC2; OCRL; PIK3R4; AK7; POMGNT1; KIF7; CEP104; DDX59; TBC1D32; GLI2; SUFU; GALNT11; XPNPEP3; GLI3; GLIS2; ZNF423; EVC; NPHP3; EVC2; NEK8; INVS; CRX; ZIC2; ALMS1; FAM161A; PLK4; ARL2BP; POC1B (GALNT4); HYLS1; POC1A; CENPF; INTU; RAB28; CEP19; KATNIP; RP2; CEP78; KIZ; KIAA0586; NEK2; TAPT1; NME7; TOPORS; CEP120; CSPP1; TTLL5; C2CD3; OFD1; TUB; PIBF1; WDPCP; SCLT1; CEP83; TTBK2; CEP164; CC2D2A; AHI1; NPHP4; TCTN3; B9D1; RP1; TMEM17; RP1L1; TMEM67; B9D2; RPGRIP1; TMEM107; RPGRIP1L; TMEM138; CEP290; CPLANE1; TMEM216; SPATA7; TMEM231; TCTN1; TMEM237; MKS1; TCTN2; NPHP1; BBS4; KIAA0753; CCDC28B; CFAP53; ATXN10; NEK9; USP43; TULP1 (TEAD3); TCTEX1D2 (DYNLT2B); DYNC2H1; DYNC2I1; DYNC2I2; DYNC2LI1; IFT43; IFT140; WDR19; IFT122; TTC21B; WDR35; ARL6; BBS9; BBS5; TTC8; BBS1; BBS7; BBS2; BBIP1; CFAP418; BBS10; LZTFL1; TRIM32; MKKS; BBS12; CLUAP1 (IFT38); IFT57; IFT172; IFT27; IFT80; TRAF3IP1 (IFT54); IFT52; IFT81; ARL13B; PDE6D; UNC119; ARL3; CCNQ; MAK

Members (182): GLI2, ADCY6, ANKS3, DCDC2, EFHC1, PCARE, CNGB1, CNGA1, CEP41, ANKS6, PKD1, PKD2, SMO, PIK3R4, OCRL, NEK1, LCA5, IQCB1, INPP5E, CILK1, GPR161, FLCN, USP9X, SDCCAG8, RAB23, PKHD1, PKD1L1, CEP104, GLI3, NEK8, SUFU, KIF7, CRX, NPHP3, INVS, EVC2, EVC, ZIC2, ALMS1, AK7, XPNPEP3, TBC1D32, POMGNT1, GLIS2, GALNT11, DDX59, ZNF423, TEAD3, OFD1, KATNIP, INTU, PLK4, PIBF1, NME7, HYLS1, C2CD3, CEP78, NEK2, KIZ, FAM161A, CSPP1, CEP120, CEP19, CENPF, ARL2BP, USP43, NEK9, ATXN10, CC2D2A, WDPCP, TTLL5, TOPORS, CEP83, TUB, TAPT1, RP2, KIAA0586, RAB28, POC1A, GALNT4, CEP164, TTBK2, SCLT1, CEP290, CFAP53, CCDC28B, KIAA0753, BBS4, TMEM237, TMEM231, TMEM216, TMEM138, TMEM107, TMEM67, TCTN2, TMEM17, TCTN1, SPATA7, RPGRIP1L, RPGRIP1, RP1L1, CPLANE1, TCTN3, RP1, NPHP4, NPHP1, MKS1, B9D2, B9D1, AHI1, RSPH1, DRC4, DNAAF11, NME9, MCIDAS, DNAL1, DNAAF4, ODAD3, DNAAF5, DNAI2, CCNO, DNAH6, DNAJB13, DNAAF6, CCDC40, HYDIN, CCDC103, DNAH11, ODAD2, ZMYND10, ODAD4, DRC1, POLR2K, RSPH3, CCDC39, DRC2, RSPH4A, RSPH9, DNAAF1, CFAP298, DNAI1, DNAAF2, DNAAF3, UNC119, IFT172, ARL3, BBS2, TTC21B, CCNQ, WDR19, IFT27, BBS10, BBS12, MAK, ARL6, BBS7, BBIP1, IFT43, LZTFL1, IFT122, MKKS, WDR35, CFAP418, IFT54, IFT57, BBS1, BBS5, IFT81, TTC8, IFT80, BBS9, TRIM32, IFT38, PDE6D, IFT52, ARL13B, IFT140, DYNC2LI1, DYNC2I1, DYNC2I2, DYNC2H1, DYNLT2B

Pathway name: Ciliopathies
Equus caballus pathway, WikiPathways WP4803
This pathway was inferred from Homo sapiens pathway WP4803.gpml (WP4803_r141106) with a 96.0% conversion rate.
Classified as: asphyxiating thoracic dystrophy; congenital heart disease; ciliopathy; juvenile myoclonic epilepsy; holoprosencephaly; polycystic kidney disease; nephronophthisis; medulloblastoma; infertility; Birt-Hogg-Dube syndrome; male infertility; Joubert syndrome; primary ciliary dyskinesia; disease pathway; lethal congenital contracture syndrome; cone-rod dystrophy; Carpenter syndrome; Senior-Loken syndrome; Bardet-Biedl syndrome; Meckel syndrome; Ellis-Van Creveld syndrome; Greig cephalopolysyndactyly syndrome; retinitis pigmentosa; Leber congenital amaurosis; sensorineural hearing loss; oculocerebrorenal syndrome; Pallister-Hall syndrome; orofaciodigital syndrome; hydrolethalus syndrome

The major structures of motile and non-motile cilia (top), the early steps of ciliogenesis (middle), and the links between ciliary trafficking and ciliopathies (bottom) from Reiter 2017.

Diagram labels: Motile cilium structure; Ciliopathy proteins: Motility apparatus; Disease groups: (1),(10); Central pair; Disease groups; (1) Cilia motility, respiratory, brain, heart, organ placement, sperm; Primary ciliary dyskinesia (PCD); (2) Multi-systemic (primary cilia), brain, kidney, skeleton, eyes; Bardet-Biedl syndrome (BBS); Carpenter syndrome (CRPT); Hydrolethalus syndrome (HLS); Joubert syndrome (JBTS); OMIM:309000 Lowe syndrome (OCRL); Oculocerebrorenal syndrome (OCRL); Meckel syndrome (MKS); Cytoplasm; MORM syndrome; OMIM:146510 Pallister-Hall syndrome (PHS); Senior-Loken syndrome (SLSN); Regulation of centrioles and transcription in multiciliated cells; (3) Brain; Holoprosencephaly (HPE); OMIM:254770 Juvenile myoclonic epilepsy (JME); Basal body; OMIM:155255 Medulloblastoma; (4) Eyes; Leber congenital amaurosis (LCA); Cone-rod dystrophy (CRD); Retinitis pigmentosa (RP); (5) Kidney; Nephronophthisis (NPHP); Non-motile cilium structure; Polycystic kidney disease (PKD); Disease groups: (2),(3),(4),(5),(6),(7),(8),(9),(10); (6) Nose; OMIM:107200 Anosmia, isolated congenital; (7) Organ placement, heart; Congenital heart disease (CHD); Situs inversus, heterotaxy; (8) Skeleton; OMIM:225500 Ellis-van Creveld syndrome (EVC); OMIM:175700 Grieg cephalopolysyndactyly syndrome; Jeune asphyxiating thoracic dystrophy (JATD); Orofaciodigital syndrome (OFD); Other: cytosol, Golgi, nucleus, etc.; Short-rib thoracic dysplasia (SRTD); Disease groups: (1),(2),(3),(4),(5),(6),(7),(8); Disease groups: (2),(3),(8); (9) Ears; Hearing loss; (10) Various; OMIM:135150 Birt-Hogg-Dube syndrome; Lethal congenital contracture syndrome (LCCS); Male infertility; Disease groups: (2),(5); Pituitary stalk interruption syndrome (PSIS); Transcription factor; Polycystic kidney disease and hepatic disease; Disease groups: (3),(4); Early ciliogenesis; Centriole or basal body; Mother centriole (basal body); Disease groups: (2),(4),(5),(8),(10); Basal body trafficking; Disease groups: (2); Disease groups: (1),(2),(4),(5),(8); Transition zone; Basal body docking; Centriolar satellites; Unclear or various localization; Disease groups: (2),(4),(5),(7),(8),(10); Ciliary trafficking; IFT dynein subunits; IFT dynein subunits Disease groups: (8); Disease groups: (8); IFT kinesin subunits No known associations with ciliopathies; IFT subcomplex A; Disease groups: (2),(4),(5),(8); IFT subcomplex A Disease groups: (2),(4),(5),(8); BBS proteins; BBSome (IFT-associated); Disease groups: (2),(4); BBSome regulators; BBSome (IFT-associated) Disease groups: (2),(4); IFT subcomplex B; Vesicular trafficking; BBSome regulators Disease groups: (2),(4),(5),(8); LIFT; IFT cilia regulators; Disease groups: (2),(4),(8); Golgi; IFT subcomplex B Disease groups: (2),(4),(5),(8); LIFT Disease groups: (2),(4); IFT cilia regulators Disease groups: (2),(4),(8)
References:
- Reiter JF et al. (2017) Genes and molecular pathways underpinning ciliopathies. Nat Rev Mol Cell Biol. PMID 28698599